Pathway: Cobalamin transport and metabolism - Pontibacillus chungwhensis
KEGG pathway pchu04980
Organism: Pontibacillus chungwhensis (Prokaryotes > Bacteria > Bacilli > Pontibacillus)
The steps and any description are KEGG's general ones. This genome's genes are matched to them by orthology.
Class: Organismal Systems > Digestive system

Interactions and regulation (reference wiring, genes placed by orthology):
- QNI29_03140 [MMAB] activates Cob(II)alamin by binding.
- Cobamide coenzyme binds meaB.

Genes:
- QNI29_03140: cob(I)yrinic acid a,c-diamide adenosyltransferase [K00798; EC 2.5.1.17]
- meaB (QNI29_19620): methylmalonyl Co-A mutase-associated GTPase MeaB [K07588; EC 3.6.5.-]
